Serine biosynthesis in Candidatus Fervidibacter sacchari PD1

Genome GCF_030520105.1 (Other_Bacteria); 3 of 4 orthologous groups present.

- SerA, Phosphoglycerate dehydrogenase (COG0111; EC 1.1.1.95): Q2T83_RS10580 (WP_259098778.1, 344 aa), Q2T83_RS11145 (WP_259101423.1, 333 aa), Q2T83_RS11295 (WP_259101593.1, 320 aa), Q2T83_RS16085 (WP_259093150.1, 313 aa), Q2T83_RS17030 (WP_018196221.1, 542 aa)
  (2R)-3-phosphoglycerate + NAD(+) = 3-phosphooxypyruvate + NADH + H(+)
- SerB, Phosphoserine phosphatase (COG0560; EC 3.1.3.3): Q2T83_RS01890 (WP_259101808.1, 218 aa)
  (1) O-phospho-L-serine + H2O = L-serine + phosphate. (2) O-phospho-D-serine + H2O = D-serine + phosphate
- GlyA, Glycine/serine hydroxymethyltransferase (COG0112; EC 2.1.2.1): Q2T83_RS07570 (WP_259094541.1, 434 aa)
  (6R)-5,10-methylene-5,6,7,8-tetrahydrofolate + glycine + H2O = (6S)-5,6,7,8-tetrahydrofolate + L-serine
Not found in this genome: SerC (COG1932)
